EMBL GEMs Eudoraea adriatica DSM 19308: Valine, leucine and isoleucine degradation
Organism: Eudoraea adriatica DSM 19308
5 reactions and 3 genes.
The model file names no subsystems; reactions are grouped by the subsystem or pathway that their identifiers have in BiGG, VMH, KEGG or MetaCyc, so a group may be only a fragment of its pathway.

1. 3-hydroxyacyl-CoA dehydratase (3-hydroxyisobutyryl-CoA) (mitochondria) (ECOAH12), EC 4.2.1.17
   H2O + 2-Methylprop-2-enoyl-CoA → (S)-3-Hydroxyisobutyryl-CoA  (cytosol)

2. 2 Methylprop 2 enoyl CoA  2 Methylbut 2 enoyl CoA (ECOAH9ir), EC 4.2.1.17
   H2O + Trans-2-Methylbut-2-enoyl-CoA ⇌ (S)-3-Hydroxy-2-methylbutyryl-CoA  (cytosol)
   Genes: WP_019668414.1

3. 3 hydroxyacyl CoA dehydrogenase  2 Methylacetoacetyl CoA (HACD9), EC 1.1.1.35
   Nicotinamide adenine dinucleotide + (S)-3-Hydroxy-2-methylbutyryl-CoA ⇌ H+ + Nicotinamide adenine dinucleotide - reduced + 2-Methyl-3-acetoacetyl-CoA  (cytosol)
   Genes: WP_019668703.1

4. 2-Methylacetyl-CoA thiolase (MACCOAT), EC 2.3.1.9
   Coenzyme A + 2-Methyl-3-acetoacetyl-CoA → Acetyl-CoA + Propanoyl-CoA  (cytosol)
   Genes: WP_019668702.1

5. 2-oxoisovalerate dehydrogenase (acylating; 3-methyl-2-oxopentanoate) (OIVD3), EC 1.2.1.25
   (S)-3-Methyl-2-oxopentanoate + Coenzyme A + Nicotinamide adenine dinucleotide → CO2 + Nicotinamide adenine dinucleotide - reduced + 2-Methylbutanoyl-CoA  (cytosol)

Genes: WP_019668414.1, WP_019668703.1, WP_019668702.1